Polypeptide chain elongation in Candidatus Desulfovibrio trichonymphae

Class: Protein biosynthesis. Proteins placed by automatic annotation (unreviewed entries).

Other members. Genes: efp (RSDT_0321, A0A1J1DPR3)
